# Nutrient uptake > sulfur assimilation > sulfate assimilation > ATP sulfurylase (APS)

Organism: Petunia axillaris
Source: MapMan bin assignment (PLAZA 5.0)

Genes assigned to this bin (3):
- Peaxi162Scf00758g00214
- Peaxi162Scf00640g00042
- Peaxi162Scf00467g00610

Identifier: 25.2.1.1
Parent bin: Nutrient uptake > sulfur assimilation > sulfate assimilation
